A pathway in Bos taurus.

How the pathway is wired:
- (DAZ3, DAZ1, DAZ4, DAZ2) binds interacts with different proteins that conctrol the translation of mRNAs of spermatogenesis associated proteins (PMID 30054974)
- DAZL drives transcription or translation of DAZL (inhibited by Gentamicin, Amoxicillin; PMID 29925282)
- DAZL modifies DDX4 (PMID 16278232)
- DAZL binds PRM2 (PMID 16278232)
- DDX4 drives transcription or translation of DDX4 (requires DAZL)
- PRM2 drives transcription or translation of PRM2 (requires DAZL)
- PRM1 drives transcription or translation of PRM1 (stimulated by YBX2; PMID 10100484)
- PRM1 binds DNA
- H2BFWT binds DNA
- PRM2 drives transcription or translation of PRM2 (stimulated by YBX2; PMID 10100484)
- PRM2 binds DNA
- HIST1H4A + Butyryl-CoA modifies HIST1H4A + Coenzyme A (catalysed by CREBBP, EP300; PMID 17267393)
- PRM3 binds DNA
- CCNA1 drives transcription or translation of CCNA1 (stimulated by BRDT; PMID 22922464)
- BRDT binds HIST1H4A (stimulated by HIST1H4A; this step inhibits Sperm specific gene expression; PMID 27105113)
- BRDT binds CCNT1:CCNK:CDK9:CCNT2 complex (this step stimulates Sperm specific gene expression; PMID 22922464)
- SEMG1 binds SEMG1:CLU:LTF:SPINLW1 complex (PMID 21936831)
- PRMT6 -| THBS1 (PMID 19509293)
- PRMT6 stimulates MMP2 (PMID 23380452)
- PRMT6 stimulates MMP9 (PMID 23380452)
- H3-4 modifies H3-4 (catalysed by PRMT6; PMID 16600869)
- HIST1H4A modifies HIST1H4A (catalysed by PRMT6; PMID 23380452)
- HMGA1 modifies HMGA1 (catalysed by PRMT6; PMID 23380452)
- POLB modifies POLB (catalysed by PRMT6; PMID 16600869)
- DNA synapsed chromosome axis (HORMAD1:HORMAD2 complex) -> DNA synapsed chromosome axis (catalysed by TRIP13; PMID 19851446)
- DNA synapsed chromosome axis (HORMAD1:HORMAD2 complex) -> HORMAD1 (catalysed by TRIP13; PMID 19851446)
- DNA synapsed chromosome axis (HORMAD1:HORMAD2 complex) -> HORMAD2 (catalysed by TRIP13; PMID 19851446)
- MOV10L1 modifies piRNA precursor (PMID 25762440)
- piRNA precursor -> piRNA
- piRNA -> PIWIL; piRNA
- PIWIL; piRNA -| retrotransposons (PMID 29286006, 15817569)
- PIWIL1 modifies piRNA (PMID 29286006, 14615802)
- PIWIL2 modifies piRNA (PMID 29286006, 14615802)
- PIWIL3 modifies piRNA (PMID 29286006, 14615802)
- CTCFL drives transcription or translation of CTCFL (stimulated by PRDM9; PMID 29072575)
- PIWIL4 modifies piRNA (PMID 29286006, 14615802)
- PRDM9 binds SPO11 (PMID 29072575, 16838012)
- PRDM9 binds CXXC1 (PMID 29072575)
- PRDM9 binds PRDM9 (PMID 29072575)
- CXXC1 binds IHO1 (PMID 28527011)
- IHO1 -> HORMAD1 (PMID 28527011)
- HORMAD1 -> IHO1 (PMID 28527011)
- VCX drives transcription or translation of VCX (stimulated by PRDM9; PMID 29072575)
- NANOS1 drives transcription or translation of NANOS1 (requires DND1; PMID 28870987)
- NANOS1 binds DDX20 (PMID 21800163)
- PUM2 binds DDX20 (PMID 21800163)

Also drawn, without a connecting line: BRDT; AR; ABCB1 (LOC100296627); NFE2L2; DAZL; ESR1; ABLIM1; NOS1; SPINLW1; ESR2; AHR; NOS2; H2BFWT; INSR; AHRR; NOS3; HORMAD1; MSMB; APOB; NQO1; HORMAD2; SRD5A2; ARNTL (BMAL1); OR2W3D; MOV10L1; ATM; PACRG; NANOS1; BCL2; PARP1; PIWIL1; BHMT; PEMT; PIWIL2; BRCA2; PEX10; PIWIL3; CAT; PMS2; PIWIL4; CDC42BPA; POLG; PRDM9; CHD2; PON1; PRM1; CLOCK; PON2; PRM2; CRISP2; PSAT1; PRMT6; CYP1A1; RAG1; REC8; CYP17A1; RFC1; SEPTIN12; CYP26B1; RGS9; SPATA17; ERCC1; SHMT1; SPO11; ERCC2; SIRPA; STRA8; EPSTI1; SIRPG; TEX15; ETV5; SLC16A7; TSSK4; FAS; SLC46A1; TSSK6; FASLG; SOD2; UBE2B; FOLH1B; SOD3; YBX2; GNAO1; SOX5; GPX1; TAS2R38; BOLA-DRA; TCN2; KLK1; TMEM132E; LIG4; TNF; LRWD1; UBD; MAS1L; UBR2; MDM2; USP26; MLH1; USP8; MLH3; XPC; MSH4; XRCC2; MSH5; XRCC3; MTHFD1; XRCC4; MTHFR; XRCC5; MTR; KDM3A; MTRR; LOC203413

Members (137): SEPTIN12, LOC100296627, ABLIM1, AHR, AHRR, APOB, AR, BMAL1, ATM, BCL2, BHMT, BRCA2, CAT, CDC42BPA, CHD2, CLOCK, CRISP2, CYP17A1, CYP1A1, CYP26B1, DAZL, SPINLW1, EPSTI1, ERCC1, ERCC2, ESR1, ESR2, ETV5, FAS, FASLG, FOLH1, GNAO1, GPX1, H2BFWT, BOLA-DRA, HORMAD1, HORMAD2, INSR, KLK1, LIG4, LRWD1, MDM2, MLH1, MLH3, MOV10L1, MSH4, MSH5, MSMB, MTHFD1, MTHFR, MTR, MTRR, NANOS1, NFE2L2, NOS1, NOS2, NOS3, NQO1, OR2W3D, PACRG, PARP1, PEMT, PEX10, PIWIL1, PIWIL2, PIWIL3, PIWIL4, PMS2, POLG, PON1, PON2, PRDM9, PRM1, PRM2, PRMT6, PSAT1, RAG1, REC8, RFC1, RGS9, SHMT1, SIRPA, SIRPG, SLC16A7, SOD2, SOD3, SOX5, SPATA17, SPO11, SRD5A2, STRA8, TAS2R38, TCN2, TEX15, TMEM132E, TNF, TSSK4, TSSK6, UBD, UBE2B, UBR2, USP26, USP8, XPC, XRCC2, XRCC3, XRCC4, XRCC5, YBX2, POLB, SLC46A1, PRM3, DND1, MMP2, CREBBP, KDM3A, CCNT1, CCNK, CDK9, DDX4, PUM2, IHO1, CCNT2, CCNA1, CTCFL, AGO2, CLU, THBS1, LTF, CXXC1, H3-4, DDX20, TRIP13, EP300, HMGA1, BRDT, MMP9

Compounds: Coenzyme A, Amoxicillin, Butyryl-CoA, Gentamicin

This is the pathway: Male infertility
Bos taurus pathway, WikiPathways WP4673
This pathway was inferred from Homo sapiens pathway WP4673.gpml (WP4673_r142471) with a 89.0% conversion rate.
Classified as: sperm; disease pathway; male infertility

Pathway(s) of genes involved in male infertility. The list of genes is derived from Krausz *et al.* and can be sorted in general (common) cell function, endocrine function and specific spermatogenic function.

Diagram labels: Pathways of genes involved in specific spermatogenic function; common cell function; Specific spermatogenic function; Endocrine function; DAZL; BRDT; H2BFWT a sperm cell specific histone; 1. Butyrylation of H4 by EP300 or CREBBP 2. Stimulates binding of butyrylated H4 to BRDT 3. Compelex of H4(Bu) and BRDT inhibits sperm cell development specific genes; PRM1-3 sperm specific histone like proteins; PRMT6; EPPIN; P-TEFb complex; HORMAD1 and HORMAD2; MOV10L1 binds piRNA precursors, unwinds them for further processing; REC8; PIWIL 1-4; PRDM9; NANOS1; microRNP 15S particle RNA-Induced Silencing Complex
Notes on components:
- SLC46A1: also known as PCFT1
- LOC203413: Locus without annotation yet
- KDM3A: Alternative name JMJD1A, in the article faulty as JMJDIA
- DDX4: MVH (mouse vasa homolog) - human VASA gene - DDX4 gene symbol
References:
- Kalmykova AI et al. (2005) Argonaute protein PIWI controls mobilization of retrotransposons in the Drosophila male germline. Nucleic Acids Res. PMID 15817569
- O'Rand MG et al. (2011) Functional studies of eppin. Biochem Soc Trans. PMID 21936831
- Imai Y et al. (2017) The PRDM9 KRAB domain is required for meiosis and involved in protein interactions. Chromosoma. PMID 28527011
- Kim NH et al. (2013) PRMT6 overexpression upregulates TSP-1 and downregulates MMPs: its implication in motility and invasion. Biochem Biophys Res Commun. PMID 23380452
- Hashemi MS et al. (2018) Among seven testis-specific molecular markers, SPEM1 appears to have a significant clinical value for prediction of sperm retrieval in azoospermic men. Andrology. PMID 30054974
- Goudarzi A et al. (2016) Dynamic Competing Histone H4 K5K8 Acetylation and Butyrylation Are Hallmarks of Highly Active Gene Promoters. Mol Cell. PMID 27105113
- Chen Y et al. (2007) Lysine propionylation and butyrylation are novel post-translational modifications in histones. Mol Cell Proteomics. PMID 17267393
- Karaman M et al. (2018) Amoxicillin and gentamicin antibiotics treatment adversely influence the fertility and morphology through decreasing the Dazl gene expression level and increasing the oxidative stress. Arch Physiol Biochem. PMID 29925282
- Krausz C et al. (2015) Genetics of male infertility: from research to clinic. Reproduction. PMID 26447148
- Altemose N et al. (2017) A map of human PRDM9 binding provides evidence for novel behaviors of PRDM9 and other zinc-finger proteins in meiosis. Elife. PMID 29072575
- Reynolds N et al. (2005) Dazl binds in vivo to specific transcripts and can regulate the pre-meiotic translation of Mvh in germ cells. Hum Mol Genet. PMID 16278232
- Gaucher J et al. (2012) Bromodomain-dependent stage-specific male genomeprogramming by Brdt. EMBO J. PMID 22922464
- Aguero T et al. (2017) Maternal Dead-end 1 promotes translation ofnanos1by binding the eIF3 complex. Development. PMID 28870987
- El-Andaloussi N et al. (2006) Arginine methylation regulates DNA polymerase beta. Mol Cell. PMID 16600869
- Tekur S et al. (1999) Contrin, the human homologue of a germ-cell Y-box-binding protein: cloning, expression, and chromosomal localization. J Androl. PMID 10100484
- Giebler M et al. (2018) AlteredPIWI-LIKE 1andPIWI-LIKE 2mRNA expression in ejaculated spermatozoa of men with impaired sperm characteristics. Asian J Androl. PMID 29286006
- Paasch U et al. (2011) Identification of increased amounts of eppin protein complex components in sperm cells of diabetic and obese individuals by difference gel electrophoresis. Mol Cell Proteomics. PMID 21525168
- Wojtasz L et al. (2009) Mouse HORMAD1 and HORMAD2, two conserved meiotic chromosomal proteins, are depleted from synapsed chromosome axes with the help of TRIP13 AAA-ATPase. PLoS Genet. PMID 19851446
- Neale MJ et al. (2006) Clarifying the mechanics of DNA strand exchange in meiotic recombination. Nature. PMID 16838012
- Vourekas A et al. (2015) The RNA helicase MOV10L1 binds piRNA precursors to initiate piRNA processing. Genes Dev. PMID 25762440
- Yan KS et al. (2003) Structure and conserved RNA binding of the PAZ domain. Nature. PMID 14615802
- Ginter-Matuszewska B et al. (2011) NANOS1 and PUMILIO2 bind microRNA biogenesis factor GEMIN3, within chromatoid body in human germ cells. Histochem Cell Biol. PMID 21800163
- Michaud-Levesque J et al. (2009) Thrombospondin-1 is a transcriptional repression target of PRMT6. J Biol Chem. PMID 19509293